8030 (GEMsforTrophicLevels): Transport reactions (part 21 of 22)
Organism: Salmo salar
3911 reactions and 1234 genes.

reaction | equation | compartment | EC | gene rule | PMID
PROGLYPEPT1tc: Transport of Prolylglycine by the Apical Pept1 Amino Acid Transporters | H+ [extracellular] + L-Prolinylglycine [extracellular] → H+ [cytosol] + L-Prolinylglycine [cytosol] | several | - | ENSSSAG00000006450 or ENSSSAG00000010831 | 7858848, 14965252, 14977407, 10330047
PROGLyt: Transport of Prolylglycine | L-Prolinylglycine [cytosol] ⇌ L-Prolinylglycine [extracellular] | several | - | - | 24870542
1a25DHVITD3TRn: Tanslocation of 1-Alpha, 25-Dihydroxyvitamin D3 to Nucleus | calcitriol [cytosol] → calcitriol [nucleus] | several | - | - | 16374421
RETABCtc: Vitamin Transport by ABCa4 | ATP [cytosol] + H2O [cytosol] + retinal [extracellular] → ADP [cytosol] + H+ [cytosol] + Pi [cytosol] + retinal [cytosol] | several | - | ENSSSAG00000055855 or ENSSSAG00000055970 or ENSSSAG00000066746 or LOC106569796 | -
RETINALt: Transport of Retinal | retinal [cytosol] ⇌ retinal [extracellular] | several | - | - | 24870542
PCRNte: Transport of O-Propanoylcarnitine | Na+ [cytosol] + O-propanoylcarnitine [cytosol] → Na+ [extracellular] + O-propanoylcarnitine [extracellular] | several | - | oatx or ENSSSAG00000058083 or slc22a4 or si:dkey-119m7.4 or LOC106603831 or LOC106571318 or ENSSSAG00000078305 | -
HC02149td: Transport of O-Propanoylcarnitine, Sodium Symport | O-propanoylcarnitine [cytosol] ⇌ O-propanoylcarnitine [extracellular] | several | - | - | -
PCRNtr: Transport of O-Propanoylcarnitine | O-propanoylcarnitine [extracellular] ⇌ O-propanoylcarnitine [cytosol] | several | - | - | -
LNELDCCRNte: Transport of 6Z,9Z-Octadecadienoylcarnitine | (6Z,9Z)-octadecadienoylcarnitine [cytosol] + Na+ [cytosol] → Na+ [extracellular] + (6Z,9Z)-octadecadienoylcarnitine [extracellular] | several | - | oatx or ENSSSAG00000058083 or slc22a4 or si:dkey-119m7.4 or LOC106603831 or LOC106571318 or ENSSSAG00000078305 | -
LNELDCCRNtr: Transport of 6Z,9Z-Octadecadienoylcarnitine | (6Z,9Z)-octadecadienoylcarnitine [extracellular] ⇌ (6Z,9Z)-octadecadienoylcarnitine [cytosol] | several | - | - | -
ODECRNte: Transport of L-Oleoylcarnitine | Na+ [cytosol] + octadecenoylcarnitine(5) [cytosol] → Na+ [extracellular] + octadecenoylcarnitine(5) [extracellular] | several | - | oatx or ENSSSAG00000058083 or slc22a4 or si:dkey-119m7.4 or LOC106603831 or LOC106571318 or ENSSSAG00000078305 | -
ODECRNtr: Transport of L-Oleoylcarnitine | octadecenoylcarnitine(5) [extracellular] ⇌ octadecenoylcarnitine(5) [cytosol] | several | - | - | -
STCRNte: Transport of O-Octadecanoyl-R-Carnitine | Na+ [cytosol] + stearoylcarnitine [cytosol] → Na+ [extracellular] + stearoylcarnitine [extracellular] | several | - | oatx or ENSSSAG00000058083 or slc22a4 or si:dkey-119m7.4 or LOC106603831 or LOC106571318 or ENSSSAG00000078305 | -
STCRNtr: Transport of O-Octadecanoyl-R-Carnitine | stearoylcarnitine [extracellular] ⇌ stearoylcarnitine [cytosol] | several | - | - | -
HDCECRNte: Transport of Palmitoleoyl-Carnitine | Na+ [cytosol] + palmitoleoyl-carnitine [cytosol] → Na+ [extracellular] + palmitoleoyl-carnitine [extracellular] | several | - | oatx or ENSSSAG00000058083 or slc22a4 or si:dkey-119m7.4 or LOC106603831 or LOC106571318 or ENSSSAG00000078305 | -
HDCECRNtr: Transport of Palmitoleoyl-Carnitine | palmitoleoyl-carnitine [extracellular] ⇌ palmitoleoyl-carnitine [cytosol] | several | - | - | -
ELAIDCRNte: Transport of Elaidic Carnitine, Sodium Symport | (9E)-octadecenoylcarnitine [cytosol] + Na+ [cytosol] ⇌ Na+ [extracellular] + (9E)-octadecenoylcarnitine [extracellular] | several | 3.1.1.4 | - | -
ELAIDCRNtd: Transport of Elaidic Carnitine by Diffusion | (9E)-octadecenoylcarnitine [cytosol] ⇌ (9E)-octadecenoylcarnitine [extracellular] | several | - | - | -
ELAIDCRNtr: Transport of Elaidic Carnitine | (9E)-octadecenoylcarnitine [extracellular] ⇌ (9E)-octadecenoylcarnitine [cytosol] | several | - | - | -
TTDCRNNAt: Transport of Tetradecanoyl Carnitine, Sodium Symport | Na+ [cytosol] + tetradecenoylcarnitine(5) [cytosol] ⇌ Na+ [extracellular] + tetradecenoylcarnitine(5) [extracellular] | several | 3.1.1.4 | - | -
TTDCRNtr: Transport of Tetradecanoyl Carnitine | tetradecenoylcarnitine(5) [extracellular] ⇌ tetradecenoylcarnitine(5) [cytosol] | several | - | - | -
12HPETATP: Transport of 12-Hydroperoxyeicosa-5, 8, 10, 14-Tetraenoate, by FATP | 12(S)-HPETE [cytosol] + ATP [cytosol] + H2O [cytosol] → 12(S)-HPETE [extracellular] + ADP [cytosol] + H+ [cytosol] + Pi [cytosol] | several | 3.1.1.4 | - | 9831619, 5555776, 23104810
12HPETUPKt: Transport of 12-Hydroperoxyeicosa-5, 8, 10, 14-Tetraenoate, by Diffusion | 12(S)-HPETE [extracellular] → 12(S)-HPETE [cytosol] | several | - | - | 17494091, 17164132, 8593700
15HPETATP: Transport of 15(S)-HPETE, Active Transport | 15(S)-HPETE [cytosol] + ATP [cytosol] + H2O [cytosol] → ADP [cytosol] + H+ [cytosol] + Pi [cytosol] + 15(S)-HPETE [extracellular] | several | 3.1.1.4 | - | 23104810
15HPETUPKt: Transport of 15(S)-HPETE, Diffusion | 15(S)-HPETE [extracellular] → 15(S)-HPETE [cytosol] | several | - | - | 17494091, 17164132, 8593700
5AOPt: Transport of 5-Amino-4-Oxopentanoate, Proton Symport | 5-aminolevulinate [cytosol] + 2 H+ [cytosol] ⇌ 2 H+ [extracellular] + 5-aminolevulinate [extracellular] | several | 3.1.1.4 | - | 11752223
5AOPt2: 5-Aminolevulinate Transport in via Proton Symport | H+ [extracellular] + 5-aminolevulinate [extracellular] → 5-aminolevulinate [cytosol] + H+ [cytosol] | several | - | - | 21749716
C14770ATP: Transport of 11, 12-EET, FATP | 11,12-EET [cytosol] + ATP [cytosol] + H2O [cytosol] → ADP [cytosol] + H+ [cytosol] + Pi [cytosol] + 11,12-EET [extracellular] | several | - | - | 23104810
C14770UPKt: Transport of 11, 12-EET, Diffusion | 11,12-EET [extracellular] → 11,12-EET [cytosol] | several | - | - | 17494091, 17164132, 8593700
C14771ATP: Transport of 14, 15-EET, Active Transport | 14,15-EET [cytosol] + ATP [cytosol] + H2O [cytosol] → ADP [cytosol] + H+ [cytosol] + Pi [cytosol] + 14,15-EET [extracellular] | several | - | - | 9831619, 5555776, 23104810
C14771UPKt: Transport of 14, 15-EET, Diffusion | 14,15-EET [extracellular] → 14,15-EET [cytosol] | several | - | - | 17494091, 17164132, 8593700
CE1243ATP: Transport of 12S-HHT, FATP | 12(S)-HHT [cytosol] + ATP [cytosol] + H2O [cytosol] → ADP [cytosol] + H+ [cytosol] + Pi [cytosol] + 12(S)-HHT [extracellular] | several | - | - | 24653705, 9831619, 5555776, 23104810
CE1243UPKt: Transport of 12S-HHT by Diffusion | 12(S)-HHT [extracellular] → 12(S)-HHT [cytosol] | several | - | - | 17494091, 17164132, 8593700
CE2537ATP: Transport of 15-Hydroxy- (8Z, 11Z, 13E)-Eicosatrienoate, Active Transport | 15(S)-HETrE [cytosol] + ATP [cytosol] + H2O [cytosol] → ADP [cytosol] + H+ [cytosol] + Pi [cytosol] + 15(S)-HETrE [extracellular] | several | - | - | 24653705, 9831619, 5555776, 23104810
CE2537ABCt: Transport of 15-Hydroxy- (8Z, 11Z, 13E)-Eicosatrienoate, Active | ATP [cytosol] + H2O [cytosol] + 15(S)-HETrE [extracellular] → 15(S)-HETrE [cytosol] + ADP [cytosol] + H+ [cytosol] + Pi [cytosol] | several | - | LOC106606772 or slc27a4 or LOC106568426 or LOC106601642 or ENSSSAG00000059389 or slc27a6 or LOC106571805 | 16868315, 17901542, 17495600
CE7082ATP: Transport of 15(S)-HEPE, Active Transport | 15(S)-HEPE [cytosol] + ATP [cytosol] + H2O [cytosol] → ADP [cytosol] + H+ [cytosol] + Pi [cytosol] + 15(S)-HEPE [extracellular] | several | - | - | 24653705, 9831619, 5555776, 23104810
CE7082UPKt: Transport of 15(S)-HEPE, Diffusion | 15(S)-HEPE [extracellular] → 15(S)-HEPE [cytosol] | several | - | - | 17494091, 17164132, 8593700
CE7172ATP: Transport of 14, 15-DIHETE, Active Transport | 14,15-DiHETE [cytosol] + ATP [cytosol] + H2O [cytosol] → ADP [cytosol] + H+ [cytosol] + Pi [cytosol] + 14,15-DiHETE [extracellular] | several | - | - | 24653705, 9831619, 5555776, 23104810
CE7172UPKt: Transport of 14, 15-DIHETE, Diffusion | 14,15-DiHETE [extracellular] → 14,15-DiHETE [cytosol] | several | - | - | 17494091, 17164132, 8593700
HC02194te: Transport of Bile Acid, Ursodeoxycholate, Active Transport | ATP [cytosol] + H2O [cytosol] + ursodeoxycholate [cytosol] → ADP [cytosol] + H+ [cytosol] + Pi [cytosol] + ursodeoxycholate [extracellular] | several | - | ENSSSAG00000001163 or ENSSSAG00000041523 or ENSSSAG00000041532 or LOC106574544 or LOC106574545 or LOC106574543 or abcb11b or LOC106586269 or LOC106575314 or LOC106575315 | 19498215
UDCHOLt2: Ursodeoxycholic acid transport via sodium cotransport | 2 Na+ [extracellular] + ursodeoxycholate [extracellular] → 2 Na+ [cytosol] + ursodeoxycholate [cytosol] | several | - | LOC106608191 or LOC106588052 or ENSSSAG00000056657 or ENSSSAG00000068578 or slc10a2 | 25210150, 26579438
PCSsec: Secretion of P-Cresol Sulfate | P-Cresol Sulfate [cytosol] → P-Cresol Sulfate [extracellular] | several | - | - | 21343587
PCSup: Uptake of P-Cresol Sulfate | P-Cresol Sulfate [extracellular] → P-Cresol Sulfate [cytosol] | several | - | - | 21343587
3HCINNMup: 3-Hydroxycinnamic Acid Uptake | 3-Hydroxycinnamic Acid [extracellular] → 3-Hydroxycinnamic Acid [cytosol] | several | - | - | 12904817
3HCINNMsec: 3-Hydroxycinanmic Acid Secretion | 3-Hydroxycinnamic Acid [cytosol] → 3-Hydroxycinnamic Acid [extracellular] | several | - | - | 12904817
3HPPAup: 3-Hydroxyphenylpropionic Acid Uptake | 3-Hydroxyphenylpropionic Acid (3-Hppa) [extracellular] → 3-Hydroxyphenylpropionic Acid (3-Hppa) [cytosol] | several | - | - | 12904817, 12663291
3HPPAsec: 3-Hydroxyphenylpropionic Acid Secretion | 3-Hydroxyphenylpropionic Acid (3-Hppa) [cytosol] → 3-Hydroxyphenylpropionic Acid (3-Hppa) [extracellular] | several | - | - | 12904817, 12663291
NORMETEt: Transport of L-Normetanephrine | normetanephrine [extracellular] ⇌ normetanephrine [cytosol] | several | - | - | 24870542
NORMETEVESSte: L-Normetanephrine Seceretion via Secretory Vesicle (ATP Driven) | 2 ATP [cytosol] + 2 H2O [cytosol] + 3 normetanephrine [cytosol] → 2 ADP [cytosol] + 2 H+ [cytosol] + 2 Pi [cytosol] + 3 normetanephrine [extracellular] | several | - | - | 21749716
ACNAMt2: N-Acetylneuraminate Proton Symport | H+ [extracellular] + N-acetylneuraminate [extracellular] → H+ [cytosol] + N-acetylneuraminate [cytosol] | several | 3.1.4.12 | - | 21749716
ACNAMtr: N-Acetylneuraminate Export | N-acetylneuraminate [cytosol] → N-acetylneuraminate [extracellular] | several | - | - | 25901891
PAIL_hs_SECt: Transport of 1-Phosphatidyl-1D-Myo-Inositol | PI pool [cytosol] → PI pool [extracellular] | several | - | - | 8145081
PAIL_hs_t1e: Transport of 1-Phosphatidyl-1D-Myo-Inositol, Vescicular | PI pool [extracellular] → PI pool [cytosol] | several | 3.6.3.44, 3.6.3.1 | - | 10856719
PAILPALM_HSSECt: Transport of 1-Palmitoylglycerophosphoinositol | 1-Palmitoylglycerophosphoinositol [cytosol] → 1-Palmitoylglycerophosphoinositol [extracellular] | several | - | - | 8145081
PAILPALM_HSt1e: Transport of 1-Palmitoylglycerophosphoinositol, Vescicular | 1-Palmitoylglycerophosphoinositol [extracellular] → 1-Palmitoylglycerophosphoinositol [cytosol] | several | - | - | 10856719
PAILR_HSSECt: Transport of 1-Arachidonoylglycerophosphoinositol | 1-Arachidonoylglycerophosphoinositol [cytosol] → 1-Arachidonoylglycerophosphoinositol [extracellular] | several | - | - | 8145081
PAILR_HSt1e: Transport of 1-Arachidonoylglycerophosphoinositol, Vescicular | 1-Arachidonoylglycerophosphoinositol [extracellular] → 1-Arachidonoylglycerophosphoinositol [cytosol] | several | - | - | 10856719
PAILSTE_HSSECt: Transport of 1-Stearoylglycerophosphoinositol | 1-Stearoylglycerophosphoinositol [cytosol] → 1-Stearoylglycerophosphoinositol [extracellular] | several | - | - | 8145081
PAILSTE_HSt1e: Transport of 1-Stearoylglycerophosphoinositol, Vescicular | 1-Stearoylglycerophosphoinositol [extracellular] → 1-Stearoylglycerophosphoinositol [cytosol] | several | - | - | 10856719
PCHLN225_HSABCt: Transport of 1-Docosahexenoylglycerophosphocholine (Delta 4, 7, 10, 13, 16, 19), Sn1-Lpc (22:6) | ATP [cytosol] + H2O [cytosol] + 1-Docosahexenoylglycerophosphocholine (Delta 4, 7, 10, 13, 16, 19), Sn1-Lpc (22:6) [cytosol] → ADP [cytosol] + H+ [cytosol] + Pi [cytosol] + 1-Docosahexenoylglycerophosphocholine (Delta 4, 7, 10, 13, 16, 19), Sn1-Lpc (22:6) [extracellular] | several | 3.6.3.44, 3.6.3.1 | atp8b5b or LOC106572087 or LOC106609880 or ENSSSAG00000009557 or LOC106604636 or LOC106602602 or LOC106563214 or LOC106576009 or LOC106611642 or ENSSSAG00000060301 or ENSSSAG00000066100 | 9070263, 11355874, 25947375
PCHLN225_HSt1e: Transport of 1-Docosahexenoylglycerophosphocholine (Delta 4, 7, 10, 13, 16, 19), Sn1-Lpc (22:6), Vescicular | 1-Docosahexenoylglycerophosphocholine (Delta 4, 7, 10, 13, 16, 19), Sn1-Lpc (22:6) [extracellular] → 1-Docosahexenoylglycerophosphocholine (Delta 4, 7, 10, 13, 16, 19), Sn1-Lpc (22:6) [cytosol] | several | 3.6.3.44, 3.6.3.1 | - | 10856719
PCHOL2LINL_HSABCt: Transport of 2-Linoleoylglycerophosphocholine | ATP [cytosol] + H2O [cytosol] + 2-Linoleoylglycerophosphocholine [cytosol] → ADP [cytosol] + H+ [cytosol] + Pi [cytosol] + 2-Linoleoylglycerophosphocholine [extracellular] | several | 3.6.3.44, 3.6.3.1 | atp8b5b or LOC106572087 or LOC106609880 or ENSSSAG00000009557 or LOC106604636 or LOC106602602 or LOC106563214 or LOC106576009 or LOC106611642 or ENSSSAG00000060301 or ENSSSAG00000066100 | 9070263, 11355874, 25947375
PCHOL2LINL_HSt1e: Transport of 2-Linoleoylglycerophosphocholine, Vescicular | 2-Linoleoylglycerophosphocholine [extracellular] → 2-Linoleoylglycerophosphocholine [cytosol] | several | - | - | 10856719
PCHOL2OLE_HSABCt: Transport of 2-Oleoylglycerophosphocholine | ATP [cytosol] + H2O [cytosol] + 2-Oleoylglycerophosphocholine [cytosol] → ADP [cytosol] + H+ [cytosol] + Pi [cytosol] + 2-Oleoylglycerophosphocholine [extracellular] | several | 3.6.3.44, 3.6.3.1 | atp8b5b or LOC106572087 or LOC106609880 or ENSSSAG00000009557 or LOC106604636 or LOC106602602 or LOC106563214 or LOC106576009 or LOC106611642 or ENSSSAG00000060301 or ENSSSAG00000066100 | 9070263, 11355874, 25947375
PCHOL2OLE_HSt1e: Transport of 2-Oleoylglycerophosphocholine, Vescicular | 2-Oleoylglycerophosphocholine [extracellular] → 2-Oleoylglycerophosphocholine [cytosol] | several | - | - | 10856719
PCHOL2STE_HSABCt: Transport of 2-Stearoylglycerophosphocholine | ATP [cytosol] + H2O [cytosol] + 2-Stearoylglycerophosphocholine [cytosol] → ADP [cytosol] + H+ [cytosol] + Pi [cytosol] + 2-Stearoylglycerophosphocholine [extracellular] | several | 3.6.3.44, 3.6.3.1 | atp8b5b or LOC106572087 or LOC106609880 or ENSSSAG00000009557 or LOC106604636 or LOC106602602 or LOC106563214 or LOC106576009 or LOC106611642 or ENSSSAG00000060301 or ENSSSAG00000066100 | 9070263, 11355874, 25947375
PCHOL2STE_HSt1e: Transport of 2-Stearoylglycerophosphocholine, Vescicular | 2-Stearoylglycerophosphocholine [extracellular] → 2-Stearoylglycerophosphocholine [cytosol] | several | - | - | 10856719
PCHOLAR_HSABCt: Transport of 1-Arachidonoyl-Glycero-3-Phosphocholine | ATP [cytosol] + H2O [cytosol] + 1-Arachidonoyl-Glycero-3-Phosphocholine [cytosol] → ADP [cytosol] + H+ [cytosol] + Pi [cytosol] + 1-Arachidonoyl-Glycero-3-Phosphocholine [extracellular] | several | 3.6.3.44, 3.6.3.1 | atp8b5b or LOC106572087 or LOC106609880 or ENSSSAG00000009557 or LOC106604636 or LOC106602602 or LOC106563214 or LOC106576009 or LOC106611642 or ENSSSAG00000060301 or ENSSSAG00000066100 | 9070263, 11355874, 25947375
PCHOLAR_HSt1e: Transport of 1-Arachidonoyl-Glycero-3-Phosphocholine, Vescicular | 1-Arachidonoyl-Glycero-3-Phosphocholine [extracellular] → 1-Arachidonoyl-Glycero-3-Phosphocholine [cytosol] | several | - | - | 10856719
PCHOLDOC_HSABCt: Transport of 1-Docosahexaenoylglycerophosphocholine | ATP [cytosol] + H2O [cytosol] + 1-Docosahexaenoylglycerophosphocholine [cytosol] → ADP [cytosol] + H+ [cytosol] + Pi [cytosol] + 1-Docosahexaenoylglycerophosphocholine [extracellular] | several | 3.6.3.44, 3.6.3.1 | atp8b5b or LOC106572087 or LOC106609880 or ENSSSAG00000009557 or LOC106604636 or LOC106602602 or LOC106563214 or LOC106576009 or LOC106611642 or ENSSSAG00000060301 or ENSSSAG00000066100 | 9070263, 11355874, 25947375
PCHOLDOC_HSt1e: Transport of 1-Docosahexaenoylglycerophosphocholine, Vescicular | 1-Docosahexaenoylglycerophosphocholine [extracellular] → 1-Docosahexaenoylglycerophosphocholine [cytosol] | several | - | - | 10856719
PCHOLEIC_HSABCt: Transport of 1-Eicosadienoylglycerophosphocholine (Delta 11, 14) | ATP [cytosol] + H2O [cytosol] + 1-Eicosadienoylglycerophosphocholine (Delta 11,14) [cytosol] → ADP [cytosol] + H+ [cytosol] + Pi [cytosol] + 1-Eicosadienoylglycerophosphocholine (Delta 11,14) [extracellular] | several | 3.6.3.44, 3.6.3.1 | atp8b5b or LOC106572087 or LOC106609880 or ENSSSAG00000009557 or LOC106604636 or LOC106602602 or LOC106563214 or LOC106576009 or LOC106611642 or ENSSSAG00000060301 or ENSSSAG00000066100 | 9070263, 11355874, 25947375
PCHOLEIC_HSt1e: Transport of 1-Eicosadienoylglycerophosphocholine (Delta 11, 14), Vescicular | 1-Eicosadienoylglycerophosphocholine (Delta 11,14) [extracellular] → 1-Eicosadienoylglycerophosphocholine (Delta 11,14) [cytosol] | several | - | - | 10856719
PCHOLET_HSABCt: Transport of 1-Eicosatrienoylglycerophosphocholine (Delta 11, 14, 17) | ATP [cytosol] + H2O [cytosol] + 1-Eicosatrienoylglycerophosphocholine (Delta 11, 14, 17) [cytosol] → ADP [cytosol] + H+ [cytosol] + Pi [cytosol] + 1-Eicosatrienoylglycerophosphocholine (Delta 11, 14, 17) [extracellular] | several | 3.6.3.44, 3.6.3.1 | atp8b5b or LOC106572087 or LOC106609880 or ENSSSAG00000009557 or LOC106604636 or LOC106602602 or LOC106563214 or LOC106576009 or LOC106611642 or ENSSSAG00000060301 or ENSSSAG00000066100 | 9070263, 11355874, 25947375
PCHOLET_HSt1e: Transport of 1-Eicosatrienoylglycerophosphocholine (Delta 11, 14, 17), Vescicular | 1-Eicosatrienoylglycerophosphocholine (Delta 11, 14, 17) [extracellular] → 1-Eicosatrienoylglycerophosphocholine (Delta 11, 14, 17) [cytosol] | several | - | - | 10856719
PCHOLHEP_HSABCt: Transport of 1-Heptadecanoylglycerophosphocholine | ATP [cytosol] + H2O [cytosol] + 1-Heptadecanoylglycerophosphocholine [cytosol] → ADP [cytosol] + H+ [cytosol] + Pi [cytosol] + 1-Heptadecanoylglycerophosphocholine [extracellular] | several | 3.6.3.44, 3.6.3.1 | atp8b5b or LOC106572087 or LOC106609880 or ENSSSAG00000009557 or LOC106604636 or LOC106602602 or LOC106563214 or LOC106576009 or LOC106611642 or ENSSSAG00000060301 or ENSSSAG00000066100 | 9070263, 11355874, 25947375
PCHOLHEP_HSt1e: Transport of 1-Heptadecanoylglycerophosphocholine, Vescicular | 1-Heptadecanoylglycerophosphocholine [extracellular] → 1-Heptadecanoylglycerophosphocholine [cytosol] | several | - | - | 10856719
PCHOLLINL_HSABCt: Transport of 1-Linoleoylglycerophosphocholine (Delta 9, 12) | ATP [cytosol] + H2O [cytosol] + 1-Linoleoylglycerophosphocholine (Delta 9,12) [cytosol] → ADP [cytosol] + H+ [cytosol] + Pi [cytosol] + 1-Linoleoylglycerophosphocholine (Delta 9,12) [extracellular] | several | 3.6.3.44, 3.6.3.1 | atp8b5b or LOC106572087 or LOC106609880 or ENSSSAG00000009557 or LOC106604636 or LOC106602602 or LOC106563214 or LOC106576009 or LOC106611642 or ENSSSAG00000060301 or ENSSSAG00000066100 | 9070263, 11355874, 25947375
PCHOLLINL_HSt1e: Transport of 1-Linoleoylglycerophosphocholine (Delta 9, 12), Vescicular | 1-Linoleoylglycerophosphocholine (Delta 9,12) [extracellular] → 1-Linoleoylglycerophosphocholine (Delta 9,12) [cytosol] | several | 3.6.3.44, 3.6.3.1 | - | 10856719
PCHOLMYR_HsABCt: Transport of 1-Myristoylglycerophosphocholine | ATP [cytosol] + H2O [cytosol] + 1-Myristoylglycerophosphocholine [cytosol] → ADP [cytosol] + H+ [cytosol] + Pi [cytosol] + 1-Myristoylglycerophosphocholine [extracellular] | several | 3.6.3.44, 3.6.3.1 | atp8b5b or LOC106572087 or LOC106609880 or ENSSSAG00000009557 or LOC106604636 or LOC106602602 or LOC106563214 or LOC106576009 or LOC106611642 or ENSSSAG00000060301 or ENSSSAG00000066100 | 9070263, 11355874, 25947375
PCHOLMYR_Hst1e: Transport of 1-Myristoylglycerophosphocholine, Vescicular | 1-Myristoylglycerophosphocholine [extracellular] → 1-Myristoylglycerophosphocholine [cytosol] | several | - | - | 10856719
PCHOLN15_HSABCt: Transport of 1-Pentadecanoylglycerophosphocholine, Sn1-Lpc (15:0) | ATP [cytosol] + H2O [cytosol] + 1-Pentadecanoylglycerophosphocholine, Sn1-Lpc (15:0) [cytosol] → ADP [cytosol] + H+ [cytosol] + Pi [cytosol] + 1-Pentadecanoylglycerophosphocholine, Sn1-Lpc (15:0) [extracellular] | several | 3.6.3.44, 3.6.3.1 | atp8b5b or LOC106572087 or LOC106609880 or ENSSSAG00000009557 or LOC106604636 or LOC106602602 or LOC106563214 or LOC106576009 or LOC106611642 or ENSSSAG00000060301 or ENSSSAG00000066100 | 9070263, 11355874, 25947375
PCHOLN15_HSt1e: Transport of 1-Pentadecanoylglycerophosphocholine, Sn1-Lpc (15:0), Vescicular | 1-Pentadecanoylglycerophosphocholine, Sn1-Lpc (15:0) [extracellular] → 1-Pentadecanoylglycerophosphocholine, Sn1-Lpc (15:0) [cytosol] | several | - | - | 10856719
PCHOLN183_HSABCt: Transport of 1-Octadeca-Trienoylglycerophosphocholine, Sn1-Lpc (18:3, Delta 9, 12, 15) | ATP [cytosol] + H2O [cytosol] + 1-Octadeca-Trienoylglycerophosphocholine, Sn1-Lpc (18:3, Delta 9, 12, 15) [cytosol] → ADP [cytosol] + H+ [cytosol] + Pi [cytosol] + 1-Octadeca-Trienoylglycerophosphocholine, Sn1-Lpc (18:3, Delta 9, 12, 15) [extracellular] | several | 3.6.3.44, 3.6.3.1 | atp8b5b or LOC106572087 or LOC106609880 or ENSSSAG00000009557 or LOC106604636 or LOC106602602 or LOC106563214 or LOC106576009 or LOC106611642 or ENSSSAG00000060301 or ENSSSAG00000066100 | 9070263, 11355874, 25947375
PCHOLN183_HSt1e: Transport of 1-Octadeca-Trienoylglycerophosphocholine, Sn1-Lpc (18:3, Delta 9, 12, 15), Vescicular | 1-Octadeca-Trienoylglycerophosphocholine, Sn1-Lpc (18:3, Delta 9, 12, 15) [extracellular] → 1-Octadeca-Trienoylglycerophosphocholine, Sn1-Lpc (18:3, Delta 9, 12, 15) [cytosol] | several | - | - | 10856719
PCHOLN1836_HSABCt: Transport of 1-Octadeca-Trienoylglycerophosphocholine, Sn1-Lpc (18:3, Delta 6, 9, 12) | ATP [cytosol] + H2O [cytosol] + 1-Octadeca-Trienoylglycerophosphocholine, Sn1-Lpc (18:3, Delta 6, 9, 12) [cytosol] → ADP [cytosol] + H+ [cytosol] + Pi [cytosol] + 1-Octadeca-Trienoylglycerophosphocholine, Sn1-Lpc (18:3, Delta 6, 9, 12) [extracellular] | several | 3.6.3.44, 3.6.3.1 | atp8b5b or LOC106572087 or LOC106609880 or ENSSSAG00000009557 or LOC106604636 or LOC106602602 or LOC106563214 or LOC106576009 or LOC106611642 or ENSSSAG00000060301 or ENSSSAG00000066100 | 9070263, 11355874, 25947375
PCHOLN1836_HSt1e: Transport of 1-Octadeca-Trienoylglycerophosphocholine, Sn1-Lpc (18:3, Delta 6, 9, 12), Vescicular | 1-Octadeca-Trienoylglycerophosphocholine, Sn1-Lpc (18:3, Delta 6, 9, 12) [extracellular] → 1-Octadeca-Trienoylglycerophosphocholine, Sn1-Lpc (18:3, Delta 6, 9, 12) [cytosol] | several | - | - | 10856719
PCHOLN19_HSABCt: Transport of 1-NoNADecanoylglycerophosphocholine, Sn1-Lpc (19:0) | ATP [cytosol] + H2O [cytosol] + 1-Nonadecanoylglycerophosphocholine, Sn1-Lpc (19:0) [cytosol] → ADP [cytosol] + H+ [cytosol] + Pi [cytosol] + 1-Nonadecanoylglycerophosphocholine, Sn1-Lpc (19:0) [extracellular] | several | 3.6.3.44, 3.6.3.1 | atp8b5b or LOC106572087 or LOC106609880 or ENSSSAG00000009557 or LOC106604636 or LOC106602602 or LOC106563214 or LOC106576009 or LOC106611642 or ENSSSAG00000060301 or ENSSSAG00000066100 | 9070263, 11355874, 25947375
PCHOLN19_HSt1e: Transport of 1-NoNADecanoylglycerophosphocholine, Sn1-Lpc (19:0), Vescicular | 1-Nonadecanoylglycerophosphocholine, Sn1-Lpc (19:0) [extracellular] → 1-Nonadecanoylglycerophosphocholine, Sn1-Lpc (19:0) [cytosol] | several | 3.6.3.44, 3.6.3.1 | - | 10856719
PCHOLN201_HSABCt: Transport of 1-Eicosenoylglycerophosphocholine (Delta 11) , Sn1-Lpc (20:1) | ATP [cytosol] + H2O [cytosol] + 1-Eicosenoylglycerophosphocholine (Delta 11) ,Sn1-Lpc (20:1) [cytosol] → ADP [cytosol] + H+ [cytosol] + Pi [cytosol] + 1-Eicosenoylglycerophosphocholine (Delta 11) ,Sn1-Lpc (20:1) [extracellular] | several | 3.6.3.44, 3.6.3.1 | atp8b5b or LOC106572087 or LOC106609880 or ENSSSAG00000009557 or LOC106604636 or LOC106602602 or LOC106563214 or LOC106576009 or LOC106611642 or ENSSSAG00000060301 or ENSSSAG00000066100 | 9070263, 11355874, 25947375
PCHOLN201_HSt1e: Transport of 1-Eicosenoylglycerophosphocholine (Delta 11) , Sn1-Lpc (20:1), Vescicular | 1-Eicosenoylglycerophosphocholine (Delta 11) ,Sn1-Lpc (20:1) [extracellular] → 1-Eicosenoylglycerophosphocholine (Delta 11) ,Sn1-Lpc (20:1) [cytosol] | several | 3.6.3.44, 3.6.3.1 | - | 10856719
PCHOLN203_HSABCt: Transport of 1-Dihomo-Linolenoylglycerophosphocholine (20:3, Delta 8, 11, 14), Lysopc A C20:3 | ATP [cytosol] + H2O [cytosol] + 1-Dihomo-Linolenoylglycerophosphocholine (20:3, Delta 8, 11, 14), Lysopc A C20:3 [cytosol] → ADP [cytosol] + H+ [cytosol] + Pi [cytosol] + 1-Dihomo-Linolenoylglycerophosphocholine (20:3, Delta 8, 11, 14), Lysopc A C20:3 [extracellular] | several | 3.6.3.44, 3.6.3.1 | atp8b5b or LOC106572087 or LOC106609880 or ENSSSAG00000009557 or LOC106604636 or LOC106602602 or LOC106563214 or LOC106576009 or LOC106611642 or ENSSSAG00000060301 or ENSSSAG00000066100 | 9070263, 11355874, 25947375
PCHOLN203_HSt1e: Transport of 1-Dihomo-Linolenoylglycerophosphocholine (20:3, Delta 8, 11, 14), Lysopc A C20:3, Vescicular | 1-Dihomo-Linolenoylglycerophosphocholine (20:3, Delta 8, 11, 14), Lysopc A C20:3 [extracellular] → 1-Dihomo-Linolenoylglycerophosphocholine (20:3, Delta 8, 11, 14), Lysopc A C20:3 [cytosol] | several | 3.6.3.44, 3.6.3.1 | - | 10856719
PCHOLN204_HSABCt: Transport of 1-Eicosatetraenoylglycerophosphocholine (Delta 8, 11, 14, 17), Sn1-Lpc (20:4) | ATP [cytosol] + H2O [cytosol] + 1-Eicosatetraenoylglycerophosphocholine (Delta 8, 11, 14, 17), Sn1-Lpc (20:4) [cytosol] → ADP [cytosol] + H+ [cytosol] + Pi [cytosol] + 1-Eicosatetraenoylglycerophosphocholine (Delta 8, 11, 14, 17), Sn1-Lpc (20:4) [extracellular] | several | 3.6.3.44, 3.6.3.1 | atp8b5b or LOC106572087 or LOC106609880 or ENSSSAG00000009557 or LOC106604636 or LOC106602602 or LOC106563214 or LOC106576009 or LOC106611642 or ENSSSAG00000060301 or ENSSSAG00000066100 | 9070263, 11355874, 25947375
PCHOLN204_HSt1e: Transport of 1-Eicosatetraenoylglycerophosphocholine (Delta 8, 11, 14, 17), Sn1-Lpc (20:4), Vescicular | 1-Eicosatetraenoylglycerophosphocholine (Delta 8, 11, 14, 17), Sn1-Lpc (20:4) [extracellular] → 1-Eicosatetraenoylglycerophosphocholine (Delta 8, 11, 14, 17), Sn1-Lpc (20:4) [cytosol] | several | 3.6.3.44, 3.6.3.1 | - | 10856719
PCHOLN205_HSABCt: Transport of 1-Eicosapentenoylglycerophosphocholine (Delta 5, 8, 11, 14, 17), Sn1-Lpc (20:5) | ATP [cytosol] + H2O [cytosol] + 1-Eicosapentenoylglycerophosphocholine (Delta 5, 8, 11, 14, 17), Sn1-Lpc (20:5) [cytosol] → ADP [cytosol] + H+ [cytosol] + Pi [cytosol] + 1-Eicosapentenoylglycerophosphocholine (Delta 5, 8, 11, 14, 17), Sn1-Lpc (20:5) [extracellular] | several | 3.6.3.44, 3.6.3.1 | atp8b5b or LOC106572087 or LOC106609880 or ENSSSAG00000009557 or LOC106604636 or LOC106602602 or LOC106563214 or LOC106576009 or LOC106611642 or ENSSSAG00000060301 or ENSSSAG00000066100 | 9070263, 11355874, 25947375
PCHOLN205_HSt1e: Transport of 1-Eicosapentenoylglycerophosphocholine (Delta 5, 8, 11, 14, 17), Sn1-Lpc (20:5), Vescicular | 1-Eicosapentenoylglycerophosphocholine (Delta 5, 8, 11, 14, 17), Sn1-Lpc (20:5) [extracellular] → 1-Eicosapentenoylglycerophosphocholine (Delta 5, 8, 11, 14, 17), Sn1-Lpc (20:5) [cytosol] | several | 3.6.3.44, 3.6.3.1 | - | 10856719
PCHOLN224_HSABCt: Transport of 1-Docosatetraenoylglycerophosphocholine (Delta 7, 10, 13, 16), Sn1-Lpc (22:4) | ATP [cytosol] + H2O [cytosol] + 1-Docosatetraenoylglycerophosphocholine (Delta 7, 10, 13, 16), Sn1-Lpc (22:4) [cytosol] → ADP [cytosol] + H+ [cytosol] + Pi [cytosol] + 1-Docosatetraenoylglycerophosphocholine (Delta 7, 10, 13, 16), Sn1-Lpc (22:4) [extracellular] | several | 3.6.3.44, 3.6.3.1 | atp8b5b or LOC106572087 or LOC106609880 or ENSSSAG00000009557 or LOC106604636 or LOC106602602 or LOC106563214 or LOC106576009 or LOC106611642 or ENSSSAG00000060301 or ENSSSAG00000066100 | 9070263, 11355874, 25947375
PCHOLN224_HSt1e: Transport of 1-Docosatetraenoylglycerophosphocholine (Delta 7, 10, 13, 16), Sn1-Lpc (22:4), Vescicular | 1-Docosatetraenoylglycerophosphocholine (Delta 7, 10, 13, 16), Sn1-Lpc (22:4) [extracellular] → 1-Docosatetraenoylglycerophosphocholine (Delta 7, 10, 13, 16), Sn1-Lpc (22:4) [cytosol] | several | 3.6.3.44, 3.6.3.1 | - | 10856719
PCHOLN225_HSABCt: Transport of 1-Docosapentenoylglycerophosphocholine (Delta 7, 10, 13, 16, 19), Sn1-Lpc (22:5)-W3 | ATP [cytosol] + H2O [cytosol] + 1-Docosapentenoylglycerophosphocholine (Delta 7, 10, 13, 16, 19), Sn1-Lpc (22:5)-W3 [cytosol] → ADP [cytosol] + H+ [cytosol] + Pi [cytosol] + 1-Docosapentenoylglycerophosphocholine (Delta 7, 10, 13, 16, 19), Sn1-Lpc (22:5)-W3 [extracellular] | several | 3.6.3.44, 3.6.3.1 | atp8b5b or LOC106572087 or LOC106609880 or ENSSSAG00000009557 or LOC106604636 or LOC106602602 or LOC106563214 or LOC106576009 or LOC106611642 or ENSSSAG00000060301 or ENSSSAG00000066100 | 9070263, 11355874, 25947375
PCHOLN225_HSt1e: Transport of 1-Docosapentenoylglycerophosphocholine (Delta 7, 10, 13, 16, 19), Sn1-Lpc (22:5)-W3, Vescicular | 1-Docosapentenoylglycerophosphocholine (Delta 7, 10, 13, 16, 19), Sn1-Lpc (22:5)-W3 [extracellular] → 1-Docosapentenoylglycerophosphocholine (Delta 7, 10, 13, 16, 19), Sn1-Lpc (22:5)-W3 [cytosol] | several | 3.6.3.44, 3.6.3.1 | - | 10856719
PCHOLN2254_HSABCt: Transport of 1-Docosapentenoylglycerophosphocholine (Delta 4, 7, 10, 13, 16), Sn1-Lpc (22:5)-W6 | ATP [cytosol] + H2O [cytosol] + 1-Docosapentenoylglycerophosphocholine (Delta 4, 7, 10, 13, 16), Sn1-Lpc (22:5)-W6 [cytosol] → ADP [cytosol] + H+ [cytosol] + Pi [cytosol] + 1-Docosapentenoylglycerophosphocholine (Delta 4, 7, 10, 13, 16), Sn1-Lpc (22:5)-W6 [extracellular] | several | 3.6.3.44, 3.6.3.1 | atp8b5b or LOC106572087 or LOC106609880 or ENSSSAG00000009557 or LOC106604636 or LOC106602602 or LOC106563214 or LOC106576009 or LOC106611642 or ENSSSAG00000060301 or ENSSSAG00000066100 | 9070263, 11355874, 25947375
PCHOLN2254_HSt1e: Transport of 1-Docosapentenoylglycerophosphocholine (Delta 4, 7, 10, 13, 16), Sn1-Lpc (22:5)-W6, Vescicular | 1-Docosapentenoylglycerophosphocholine (Delta 4, 7, 10, 13, 16), Sn1-Lpc (22:5)-W6 [extracellular] → 1-Docosapentenoylglycerophosphocholine (Delta 4, 7, 10, 13, 16), Sn1-Lpc (22:5)-W6 [cytosol] | several | 3.6.3.44, 3.6.3.1 | - | 10856719
PCHOLN264_HSABCt: Transport of 1-Lignocericylglycerophosphocholine (24:0), Lysopc A C24 | ATP [cytosol] + H2O [cytosol] + 1-Lignocericylglycerophosphocholine (24:0), Lysopc A C24 [cytosol] → ADP [cytosol] + H+ [cytosol] + Pi [cytosol] + 1-Lignocericylglycerophosphocholine (24:0), Lysopc A C24 [extracellular] | several | 3.6.3.44, 3.6.3.1 | atp8b5b or LOC106572087 or LOC106609880 or ENSSSAG00000009557 or LOC106604636 or LOC106602602 or LOC106563214 or LOC106576009 or LOC106611642 or ENSSSAG00000060301 or ENSSSAG00000066100 | 9070263, 11355874, 25947375
PCHOLN264_HSt1e: Transport of 1-Lignocericylglycerophosphocholine (24:0), Lysopc A C24, Vescicular | 1-Lignocericylglycerophosphocholine (24:0), Lysopc A C24 [extracellular] → 1-Lignocericylglycerophosphocholine (24:0), Lysopc A C24 [cytosol] | several | 3.6.3.44, 3.6.3.1 | - | 10856719
PCHOLOLE_HSABCt: Transport of 1-Oleoylglycerophosphocholine (Delta 9) | ATP [cytosol] + H2O [cytosol] + 1-Oleoylglycerophosphocholine (Delta 9) [cytosol] → ADP [cytosol] + H+ [cytosol] + Pi [cytosol] + 1-Oleoylglycerophosphocholine (Delta 9) [extracellular] | several | 3.6.3.44, 3.6.3.1 | atp8b5b or LOC106572087 or LOC106609880 or ENSSSAG00000009557 or LOC106604636 or LOC106602602 or LOC106563214 or LOC106576009 or LOC106611642 or ENSSSAG00000060301 or ENSSSAG00000066100 | 9070263, 11355874, 25947375
PCHOLOLE_HSt1e: Transport of 1-Oleoylglycerophosphocholine (Delta 9), Vescicular | 1-Oleoylglycerophosphocholine (Delta 9) [extracellular] → 1-Oleoylglycerophosphocholine (Delta 9) [cytosol] | several | 3.6.3.44, 3.6.3.1 | - | 10856719
PCHOLPALME-HSABCt: Transport of 1-Palmitoleoylglycerophosphocholine (Delta 9) | ATP [cytosol] + H2O [cytosol] + 1-Palmitoleoylglycerophosphocholine (Delta 9) [cytosol] → ADP [cytosol] + H+ [cytosol] + Pi [cytosol] + 1-Palmitoleoylglycerophosphocholine (Delta 9) [extracellular] | several | 3.6.3.44, 3.6.3.1 | atp8b5b or LOC106572087 or LOC106609880 or ENSSSAG00000009557 or LOC106604636 or LOC106602602 or LOC106563214 or LOC106576009 or LOC106611642 or ENSSSAG00000060301 or ENSSSAG00000066100 | 9070263, 11355874, 25947375
PCHOLPALME-HSt1e: Transport of 1-Palmitoleoylglycerophosphocholine (Delta 9), Vescicular | 1-Palmitoleoylglycerophosphocholine (Delta 9) [extracellular] → 1-Palmitoleoylglycerophosphocholine (Delta 9) [cytosol] | several | 3.6.3.44, 3.6.3.1 | - | 10856719
PCHOLSTE_HSABCt: Transport of 1-Stearoylglycerophosphocholine | ATP [cytosol] + H2O [cytosol] + 1-Stearoylglycerophosphocholine [cytosol] → ADP [cytosol] + H+ [cytosol] + Pi [cytosol] + 1-Stearoylglycerophosphocholine [extracellular] | several | 3.6.3.44, 3.6.3.1 | atp8b5b or LOC106572087 or LOC106609880 or ENSSSAG00000009557 or LOC106604636 or LOC106602602 or LOC106563214 or LOC106576009 or LOC106611642 or ENSSSAG00000060301 or ENSSSAG00000066100 | 9070263, 11355874, 25947375
PCHOLSTE_HSt1e: Transport of 1-Stearoylglycerophosphocholine, Vescicular | 1-Stearoylglycerophosphocholine [extracellular] → 1-Stearoylglycerophosphocholine [cytosol] | several | 3.6.3.44, 3.6.3.1 | - | 10856719
PE12_HSABCt: Transport of 1-Didecanoylglycerophosphoethanolamine (C12:0 Pe) | ATP [cytosol] + H2O [cytosol] + 1-Didecanoylglycerophosphoethanolamine (C12:0 Pe) [cytosol] → ADP [cytosol] + H+ [cytosol] + Pi [cytosol] + 1-Didecanoylglycerophosphoethanolamine (C12:0 Pe) [extracellular] | several | 3.6.3.1 | ENSSSAG00000007136 or LOC106595097 or LOC106611735 or LOC106604740 or LOC106575518 or LOC106582021 | 25947375
PE12_HSt1e: Transport of 1-Didecanoylglycerophosphoethanolamine (C12:0 Pe), Vescicular | 1-Didecanoylglycerophosphoethanolamine (C12:0 Pe) [extracellular] → 1-Didecanoylglycerophosphoethanolamine (C12:0 Pe) [cytosol] | several | 3.6.3.44, 3.6.3.1 | - | 10856719
Pe13_HSABCt: Transport of 1-Tridecanoylglycerophosphoethanolamine (C13:0 Pe) | ATP [cytosol] + H2O [cytosol] + 1-Tridecanoylglycerophosphoethanolamine (C13:0 Pe) [cytosol] → ADP [cytosol] + H+ [cytosol] + Pi [cytosol] + 1-Tridecanoylglycerophosphoethanolamine (C13:0 Pe) [extracellular] | several | 3.6.3.1 | ENSSSAG00000007136 or LOC106595097 or LOC106611735 or LOC106604740 or LOC106575518 or LOC106582021 | 25947375
Pe13_HSt1e: Transport of 1-Tridecanoylglycerophosphoethanolamine (C13:0 Pe), Vescicular | 1-Tridecanoylglycerophosphoethanolamine (C13:0 Pe) [extracellular] → 1-Tridecanoylglycerophosphoethanolamine (C13:0 Pe) [cytosol] | several | 3.6.3.44, 3.6.3.1 | - | 10856719
PE14_HSABCt: Transport of 1-Myristoylglycerophosphoethanolamine (C14:0 Pe) | ATP [cytosol] + H2O [cytosol] + 1-Myristoylglycerophosphoethanolamine (C14:0 Pe) [cytosol] → ADP [cytosol] + H+ [cytosol] + Pi [cytosol] + 1-Myristoylglycerophosphoethanolamine (C14:0 Pe) [extracellular] | several | 3.6.3.1 | ENSSSAG00000007136 or LOC106595097 or LOC106611735 or LOC106604740 or LOC106575518 or LOC106582021 | 25947375
PE14_HSt1e: Transport of 1-Myristoylglycerophosphoethanolamine (C14:0 Pe), Vescicular | 1-Myristoylglycerophosphoethanolamine (C14:0 Pe) [extracellular] → 1-Myristoylglycerophosphoethanolamine (C14:0 Pe) [cytosol] | several | 3.6.3.44, 3.6.3.1 | - | 10856719
PE15_HSABCt: Transport of 1-Pentadecanoylglycerophosphoethanolamine (C15:0 Pe) | ATP [cytosol] + H2O [cytosol] + 1-Pentadecanoylglycerophosphoethanolamine (C15:0 Pe) [cytosol] → ADP [cytosol] + H+ [cytosol] + Pi [cytosol] + 1-Pentadecanoylglycerophosphoethanolamine (C15:0 Pe) [extracellular] | several | 3.6.3.1 | ENSSSAG00000007136 or LOC106595097 or LOC106611735 or LOC106604740 or LOC106575518 or LOC106582021 | 25947375
PE15_HSt1e: Transport of 1-Pentadecanoylglycerophosphoethanolamine (C15:0 Pe), Vescicular | 1-Pentadecanoylglycerophosphoethanolamine (C15:0 Pe) [extracellular] → 1-Pentadecanoylglycerophosphoethanolamine (C15:0 Pe) [cytosol] | several | 3.6.3.44, 3.6.3.1 | - | 10856719
PE161_HSABCt: Transport of 1-Hexadecenoylglycerophosphoethanolamine (C16:1 Pe, Delta 9) | ATP [cytosol] + H2O [cytosol] + 1-Hexadecenoylglycerophosphoethanolamine (C16:1 Pe, Delta 9) [cytosol] → ADP [cytosol] + H+ [cytosol] + Pi [cytosol] + 1-Hexadecenoylglycerophosphoethanolamine (C16:1 Pe, Delta 9) [extracellular] | several | 3.6.3.1 | ENSSSAG00000007136 or LOC106595097 or LOC106611735 or LOC106604740 or LOC106575518 or LOC106582021 | 25947375
PE161_HSt1e: Transport of 1-Hexadecenoylglycerophosphoethanolamine (C16:1 Pe, Delta 9), Vescicular | 1-Hexadecenoylglycerophosphoethanolamine (C16:1 Pe, Delta 9) [extracellular] → 1-Hexadecenoylglycerophosphoethanolamine (C16:1 Pe, Delta 9) [cytosol] | several | 3.6.3.44, 3.6.3.1 | - | 10856719
PE17_HSABCt: Transport of 1-Heptadecanoylglycerophosphoethanolamine (C17:0 Pe) | ATP [cytosol] + H2O [cytosol] + 1-Heptadecanoylglycerophosphoethanolamine (C17:0 Pe) [cytosol] → ADP [cytosol] + H+ [cytosol] + Pi [cytosol] + 1-Heptadecanoylglycerophosphoethanolamine (C17:0 Pe) [extracellular] | several | 3.6.3.1 | ENSSSAG00000007136 or LOC106595097 or LOC106611735 or LOC106604740 or LOC106575518 or LOC106582021 | 25947375
PE17_HSt1e: Transport of 1-Heptadecanoylglycerophosphoethanolamine (C17:0 Pe), Vescicular | 1-Heptadecanoylglycerophosphoethanolamine (C17:0 Pe) [extracellular] → 1-Heptadecanoylglycerophosphoethanolamine (C17:0 Pe) [cytosol] | several | 3.6.3.44, 3.6.3.1 | - | 10856719